Biotin biosynthesis in Macrococcus epidermidis

Class: Cofactor biosynthesis. Proteins placed by automatic annotation (unreviewed entries).

Sub-pathway: biotin from 7,8-diaminononanoate
Step 2 of 2: biotin synthase (EC 2.8.1.6). Genes: bioB (BHU61_01695, A0A327ZVK3)
  (4R,5S)-dethiobiotin + (sulfur carrier)-SH + 2 reduced [2Fe-2S]-[ferredoxin] + 2 S-adenosyl-L-methionine = (sulfur carrier)-H + biotin + 2 5'-deoxyadenosine + 2 L-methionine + 2 oxidized [2Fe-2S]-[ferredoxin] [RHEA:22060]
